Organism: Microscilla marina ATCC 23134. Proteins placed by automatic annotation (unreviewed entries).

Sub-pathway: L-histidine from 5-phospho-alpha-D-ribose 1-diphosphate
Step 1 of 9: ATP phosphoribosyltransferase (EC 2.4.2.17). Genes: hisG (M23134_02188, A1ZNG7)
  1-(5-phospho-beta-D-ribosyl)-ATP + diphosphate = 5-phospho-alpha-D-ribose 1-diphosphate + ATP [RHEA:18473]
Step 2 of 9: phosphoribosyl-ATP diphosphatase (EC 3.6.1.31). Genes: hisE (M23134_04566, A1ZXV4)
  1-(5-phospho-beta-D-ribosyl)-ATP + H2O = 1-(5-phospho-beta-D-ribosyl)-5'-AMP + diphosphate + H(+) [RHEA:22828]
Step 3 of 9: phosphoribosyl-AMP cyclohydrolase (EC 3.5.4.19); phosphoribosyl-ATP diphosphatase (EC 3.6.1.31). Genes: M23134_05168 (A1ZDC3)
  1-(5-phospho-beta-D-ribosyl)-5'-AMP + H2O = 1-(5-phospho-beta-D-ribosyl)-5-[(5-phospho-beta-D-ribosylamino)methylideneamino]imidazole-4-carboxamide [RHEA:20049]
  1-(5-phospho-beta-D-ribosyl)-ATP + H2O = 1-(5-phospho-beta-D-ribosyl)-5'-AMP + diphosphate + H(+) [RHEA:22828]
Step 4 of 9: 1-(5-phosphoribosyl)-5-[(5-phosphoribosylamino)methylideneamino]imidazole-4-carboxamide isomerase (EC 5.3.1.16). Genes: hisA (M23134_07007, A1ZT22), hisA (M23134_00675, A1ZVN4)
  1-(5-phospho-beta-D-ribosyl)-5-[(5-phospho-beta-D-ribosylamino)methylideneamino]imidazole-4-carboxamide = 5-[(5-phospho-1-deoxy-D-ribulos-1-ylimino)methylamino]-1-(5-phospho-beta-D-ribosyl)imidazole-4-carboxamide [RHEA:15469]
Step 5 of 9: imidazole glycerol-phosphate synthase (EC 4.3.2.10). Genes: M23134_05634 (A1ZI94), hisF (M23134_07008, A1ZT23)
  5-[(5-phospho-1-deoxy-D-ribulos-1-ylimino)methylamino]-1-(5-phospho-beta-D-ribosyl)imidazole-4-carboxamide + L-glutamine = D-erythro-1-(imidazol-4-yl)glycerol 3-phosphate + 5-amino-1-(5-phospho-beta-D-ribosyl)imidazole-4-carboxamide + L-glutamate + H(+) [RHEA:24793]
Step 5 of 9: imidazole glycerol-phosphate synthase (EC 4.3.2.10); glutaminase (EC 3.5.1.2). Genes: hisH (M23134_05635, A1ZI95), hisH (M23134_07006, A1ZT21)
  5-[(5-phospho-1-deoxy-D-ribulos-1-ylimino)methylamino]-1-(5-phospho-beta-D-ribosyl)imidazole-4-carboxamide + L-glutamine = D-erythro-1-(imidazol-4-yl)glycerol 3-phosphate + 5-amino-1-(5-phospho-beta-D-ribosyl)imidazole-4-carboxamide + L-glutamate + H(+) [RHEA:24793]
  L-glutamine + H2O = L-glutamate + NH4(+) [RHEA:15889]
Step 6 of 9: imidazoleglycerol-phosphate dehydratase (EC 4.2.1.19); histidinol-phosphatase (EC 3.1.3.15). Genes: hisB (M23134_02185, A1ZNG4)
  D-erythro-1-(imidazol-4-yl)glycerol 3-phosphate = 3-(imidazol-4-yl)-2-oxopropyl phosphate + H2O [RHEA:11040]
  L-histidinol phosphate + H2O = L-histidinol + phosphate [RHEA:14465]
Step 7 of 9: histidinol-phosphate transaminase (EC 2.6.1.9). Genes: hisC (M23134_02186, A1ZNG5)
  L-histidinol phosphate + 2-oxoglutarate = 3-(imidazol-4-yl)-2-oxopropyl phosphate + L-glutamate [RHEA:23744]
Step 8 of 9: histidinol-phosphatase (EC 3.1.3.15). Genes: M23134_01983 (A1ZCF2)
  L-histidinol phosphate + H2O = L-histidinol + phosphate [RHEA:14465]
Step 9 of 9: histidinol dehydrogenase (EC 1.1.1.23). Genes: hisD (M23134_02187, A1ZNG6)
  L-histidinol + 2 NAD(+) + H2O = L-histidine + 2 NADH + 3 H(+) [RHEA:20641]

Pathway: L-histidine biosynthesis (amino-acid biosynthesis) in Microscilla marina ATCC 23134.
